Hexose metabolism in Marinomonas posidonica IVIA-Po-181

Class: Carbohydrate metabolism. Proteins placed by automatic annotation (unreviewed entries).

Member: aldose 1-epimerase (EC 5.1.3.3). Genes: Mar181_1372 (F6CWR5)
  alpha-D-glucose = beta-D-glucose [RHEA:10264]
